A KEGG organism pathway
Organism: Bacteroides eggerthii (Prokaryotes > Bacteria > Bacteroidota > Bacteroides)
Derived from the reference map by orthology, which does not show that the pathway is active here.

Genes
* mnmA_1 (INE88_00596): tRNA-specific 2-thiouridylase MnmA [K00566; EC 2.8.1.13]
* mnmA_2 (INE88_01258): tRNA-specific 2-thiouridylase MnmA [K00566; EC 2.8.1.13]
* mnmA_3 (INE88_01689): tRNA-specific 2-thiouridylase MnmA [K00566; EC 2.8.1.13]
* INE88_00483: Radical SAM superfamily protein [K03639; EC 4.1.99.22]
* INE88_03708: PRTRC_ThiF: PRTRC system ThiF family protein [K21029; EC 2.7.7.80]
* thiS (INE88_03713): Sulfur carrier protein ThiS [K03154]

This pathway is Sulfur relay system - Bacteroides eggerthii.
KEGG pathway beg04122
Class: Genetic Information Processing > Folding, sorting and degradation
